MapMan bin: Protein biosynthesis > translation elongation > eEF2 mRNA-translocation factor activity > regulatory eEF2 diphthamide-modification > diphthamide biosynthesis protein (DPH2)
Species: Anthoceros agrestis
Database: MapMan bin assignment (PLAZA 5.0)
Identifier: 17.5.2.2.2
Parent bin: Protein biosynthesis > translation elongation > eEF2 mRNA-translocation factor activity > regulatory eEF2 diphthamide-modification

Genes assigned to this bin (1):
- AagrBONN_evm.TU.Sc2ySwM_117.2191
